A KEGG organism pathway
Organism: Eptesicus fuscus (big brown bat) (Eukaryotes > Animals > Mammals > Chiroptera)
Projected from a reference pathway through KEGG orthologs, so not all of it need apply to this organism.

Reaction sequence 1
(1) Dolichyl phosphate => N-Acetyl-D-glucosaminyldiphosphodolichol. UDP-N-acetyl-alpha-D-glucosamine + Dolichyl phosphate <=> UMP + N-Acetyl-D-glucosaminyldiphosphodolichol (R05969, EC 2.7.8.15). Catalysed by UDP-N-acetylglucosamine--dolichyl-phosphate N-acetylglucosaminephosphotransferase: DPAGT1 (103293718).
(2) N-Acetyl-D-glucosaminyldiphosphodolichol => N,N'-Chitobiosyldiphosphodolichol. UDP-N-acetyl-D-glucosamine + N-Acetyl-D-glucosaminyldiphosphodolichol <=> UDP + N,N'-Chitobiosyldiphosphodolichol (R05970, EC 2.4.1.141). Catalysed by beta-1,4-N-acetylglucosaminyltransferase: ALG13 (103301605); beta-1,4-N-acetylglucosaminyltransferase: ALG14 (103291117).
(3) N,N'-Chitobiosyldiphosphodolichol => (GlcNAc)2 (Man)1 (PP-Dol)1. GDP-D-mannose + N,N'-Chitobiosyldiphosphodolichol <=> GDP + G00003 (R05972, EC 2.4.1.142). Catalysed by beta-1,4-mannosyltransferase: ALG1 (103286132).
(4) (GlcNAc)2 (Man)1 (PP-Dol)1 => (GlcNAc)2 (Man)2 (PP-Dol)1. GDP-D-mannose + G00003 <=> GDP + G00004 (R05973, EC 2.4.1.132). Catalysed by alpha-1,3/alpha-1,6-mannosyltransferase: ALG2 (103286582).
(5) (GlcNAc)2 (Man)2 (PP-Dol)1 => (GlcNAc)2 (Man)3 (PP-Dol)1. GDP-D-mannose + G00004 <=> GDP + G00005 (R06238, EC 2.4.1.257). Catalysed by alpha-1,3/alpha-1,6-mannosyltransferase: ALG2.
(6) (GlcNAc)2 (Man)3 (PP-Dol)1 => (GlcNAc)2 (Man)4 (PP-Dol)1. G00005 + GDP-D-mannose <=> G10526 + GDP (R06127, EC 2.4.1.131). Catalysed by alpha-1,2-mannosyltransferase: ALG11 (103295612).
(7) (GlcNAc)2 (Man)4 (PP-Dol)1 => (GlcNAc)2 (Man)5 (PP-Dol)1. G10526 + GDP-D-mannose <=> G00006 + GDP (R06128, EC 2.4.1.131). Catalysed by alpha-1,2-mannosyltransferase: ALG11.
(8) (GlcNAc)2 (Man)5 (PP-Dol)1 => (GlcNAc)2 (Man)6 (PP-Dol)1. Dolichyl phosphate D-mannose + G00006 <=> Dolichyl phosphate + G10595 (R06258, EC 2.4.1.258). Catalysed by alpha-1,3-mannosyltransferase: ALG3 (103300644).
(9) (GlcNAc)2 (Man)6 (PP-Dol)1 => (GlcNAc)2 (Man)7 (PP-Dol)1. Dolichyl phosphate D-mannose + G10595 <=> Dolichyl phosphate + G10596 (R06259, EC 2.4.1.259). Catalysed by alpha-1,2-mannosyltransferase: ALG9 (103293770).
(10) (GlcNAc)2 (Man)7 (PP-Dol)1 => (GlcNAc)2 (Man)8 (PP-Dol)1. Dolichyl phosphate D-mannose + G10596 <=> Dolichyl phosphate + G10597 (R06260, EC 2.4.1.260). Catalysed by alpha-1,6-mannosyltransferase: ALG12 (103298647).
(11) (GlcNAc)2 (Man)8 (PP-Dol)1 => (GlcNAc)2 (Man)9 (PP-Dol)1. Dolichyl phosphate D-mannose + G10597 <=> Dolichyl phosphate + G00007 (R06261, EC 2.4.1.261). Catalysed by alpha-1,2-mannosyltransferase: ALG9.
(12) From the substrate of step 1: Dolichyl phosphate => Dolichyl beta-D-glucosyl phosphate. UDP-glucose + Dolichyl phosphate <=> UDP + Dolichyl beta-D-glucosyl phosphate (R01005, EC 2.4.1.117). Catalysed by dolichyl-phosphate beta-glucosyltransferase: ALG5 (103303076).
(13) Dolichyl beta-D-glucosyl phosphate + (GlcNAc)2 (Man)9 (PP-Dol)1 => (Glc)1 (GlcNAc)2 (Man)9 (PP-Dol)1. Dolichyl D-glucosyl phosphate + G00007 <=> Dolichyl phosphate + G10598 (R06262, EC 2.4.1.267). Catalysed by alpha-1,3-glucosyltransferase: ALG6 (103284085).
(14) (Glc)1 (GlcNAc)2 (Man)9 (PP-Dol)1 => (Glc)2 (GlcNAc)2 (Man)9 (PP-Dol)1. Dolichyl D-glucosyl phosphate + G10598 <=> Dolichyl phosphate + G10599 (R06263, EC 2.4.1.265). Catalysed by alpha-1,3-glucosyltransferase: ALG8 (103293627).
(15) (Glc)2 (GlcNAc)2 (Man)9 (PP-Dol)1 => (Glc)3 (GlcNAc)2 (Man)9 (PP-Dol)1. Dolichyl D-glucosyl phosphate + G10599 <=> Dolichyl phosphate + G00008 (R06264, EC 2.4.1.256). Catalysed by alpha-1,2-glucosyltransferase: ALG10 (103285196).

Reaction sequence 2
(1) (GlcNAc)3 (Man)5 (Asn)1 => (GlcNAc)3 (Man)3 (Asn)1. G00013 + 2 H2O <=> G00014 + 2 alpha-D-Mannose (R05984, EC 3.2.1.114). Catalysed by alpha-mannosidase II: MAN2A1 (103288792), MAN2A2 (103303009).
(2) (GlcNAc)3 (Man)3 (Asn)1 => (GlcNAc)4 (Man)3 (Asn)1. UDP-N-acetyl-D-glucosamine + G00014 <=> UDP + G00015 (R05985, EC 2.4.1.143). Catalysed by alpha-1,6-mannosyl-glycoprotein beta-1,2-N-acetylglucosaminyltransferase: MGAT2 (103294942).
(3) (GlcNAc)4 (Man)3 (Asn)1 => (GlcNAc)5 (Man)3 (Asn)1. UDP-N-acetyl-D-glucosamine + G00015 <=> UDP + G00019 (R05986, EC 2.4.1.144). Catalysed by beta-1,4-mannosyl-glycoprotein beta-1,4-N-acetylglucosaminyltransferase: MGAT3 (103288850).
(4) From the product of step 2: (GlcNAc)4 (Man)3 (Asn)1 => (GlcNAc)5 (Man)3 (Asn)1. UDP-N-acetyl-D-glucosamine + G00015 <=> UDP + G00020 (R05987, EC 2.4.1.145). Catalysed by alpha-1,3-mannosylglycoprotein beta-1,4-N-acetylglucosaminyltransferase A/B: MGAT4D (103290436), MGAT4A (103299662), MGAT4B (103301683).
(5) (GlcNAc)5 (Man)3 (Asn)1 => (GlcNAc)6 (Man)3 (Asn)1. UDP-N-acetyl-D-glucosamine + G00020 <=> UDP + G00021 (R05991, EC 2.4.1.155). Catalysed by alpha-1,3(6)-mannosylglycoprotein beta-1,6-N-acetyl-glucosaminyltransferase: MGAT5 (103287756); mannosyl alpha-1,6-glycoprotein beta-1,6-N-acetyl-glucosaminyltransferase, isozyme B: MGAT5B (103298254).
(6) (GlcNAc)6 (Man)3 (Asn)1 => (GlcNAc)7 (Man)3 (Asn)1. UDP-N-acetyl-D-glucosamine + G00021 <=> UDP + G00022 (R05992, EC 2.4.1.201). Catalysed by alpha-1,3-mannosylglycoprotein beta-1,4-N-acetylglucosaminyltransferase C: MGAT4C (103288069).
(7) From the product of step 2: (GlcNAc)4 (Man)3 (Asn)1 => Core fucose. GDP-L-fucose + G00015 <=> GDP + Core fucose (R05988, EC 2.4.1.68). Catalysed by glycoprotein 6-alpha-L-fucosyltransferase: FUT8 (103283650).
(8) Core fucose => (Gal)2 (GlcNAc)4 (LFuc)1 (Man)3 (Asn)1. 2 UDP-D-galactose + Core fucose <=> 2 UDP + G00017 (R05989, EC 2.4.1.38). Catalysed by beta-1,4-galactosyltransferase 1: B4GALT1 (103286482); beta-1,4-galactosyltransferase 2: B4GALT2 (103294809); beta-1,4-galactosyltransferase 3: B4GALT3 (103296477).
(9) (Gal)2 (GlcNAc)4 (LFuc)1 (Man)3 (Asn)1 => DS 3. 2 CMP-N-acetylneuraminate + G00017 <=> 2 CMP + DS 3 (R05990, EC 2.4.3.1). Catalysed by beta-galactoside alpha-2,6-sialyltransferase (sialyltransferase 1): ST6GAL1 (103295150).

Reaction sequence 3
(1) (Glc)3 (GlcNAc)2 (Man)9 (Asn)1 => (Glc)2 (GlcNAc)2 (Man)9 (Asn)1. H2O + G00009 <=> beta-D-Glucose + G00171 (R05979, EC 3.2.1.106). Catalysed by mannosyl-oligosaccharide glucosidase: MOGS (103291400).
(2) (Glc)2 (GlcNAc)2 (Man)9 (Asn)1 => (Glc)1 (GlcNAc)2 (Man)9 (Asn)1. H2O + G00171 <=> D-Glucose + G00010 (R05980, EC 3.2.1.207). Catalysed by mannosyl-oligosaccharide alpha-1,3-glucosidase: GANAB (103303741).
(3) (Glc)1 (GlcNAc)2 (Man)9 (Asn)1 => (GlcNAc)2 (Man)9 (Asn)1. H2O + G00010 <=> D-Glucose + G00011 (R05981, EC 3.2.1.207). Catalysed by mannosyl-oligosaccharide alpha-1,3-glucosidase: GANAB.
(4) (GlcNAc)2 (Man)9 (Asn)1 => (GlcNAc)2 (Man)8 (Asn)1. H2O + G00011 <=> D-Mannose + G10694 (R06722, EC 3.2.1.209). Catalysed by endoplasmic reticulum Man9GlcNAc2 1,2-alpha-mannosidase: MAN1B1 (103296099).
(5) (GlcNAc)2 (Man)8 (Asn)1 => (GlcNAc)2 (Man)5 (Asn)1. G10694 + 3 H2O <=> G00012 + 3 D-Mannose (R12479, EC 3.2.1.113). Catalysed by mannosyl-oligosaccharide alpha-1,2-mannosidase: MAN1A1 (103285253), MAN1A2 (103291233), MAN1C1 (103291931).

Further reactions
* (Glc)3 (GlcNAc)2 (Man)9 (PP-Dol)1 + Protein asparagine => Dolichyl diphosphate + (Glc)3 (GlcNAc)2 (Man)9 (Asn)1. Protein asparagine + G00008 <=> Dolichyl diphosphate + G00009 (R05976, EC 2.4.99.18). Catalysed by dolichyl-diphosphooligosaccharide---protein glycosyltransferase: STT3A (103286939), STT3B (103297203); dolichyl-diphosphooligosaccharide---protein glycosyltransferase subunit 1 (ribophorin I): RPN1 (103302285); dolichyl-diphosphooligosaccharide---protein glycosyltransferase subunit 2 (ribophorin II): RPN2 (103293311); dolichyl-diphosphooligosaccharide---protein glycosyltransferase subunit DAD1/OST2: DAD1 (103301535); dolichyl-diphosphooligosaccharide---protein glycosyltransferase subunit DDOST/WBP1: DDOST (103292089); dolichyl-diphosphooligosaccharide---protein glycosyltransferase subunit MAGT1/TUSC3: TUSC3 (103290304), MAGT1 (103303649); oligosaccharyltransferase complex subunit OSTC: OSTC (103293876), 129151116; transmembrane protein 258: 103296729, 103302486, TMEM258 (103303330); dolichyl-diphosphooligosaccharide--protein glycosyltransferase subunit KCP2: KRTCAP2 (103298901).
* Dolichol => Dolichyl phosphate. CTP + Dolichol <=> CDP + Dolichyl phosphate (R01018, EC 2.7.1.108). Catalysed by dolichol kinase: DOLK (103296033).
* GDP-mannose + Dolichyl phosphate => Dolichyl phosphate D-mannose. GDP-mannose + Dolichyl phosphate <=> GDP + Dolichyl phosphate D-mannose (R01009, EC 2.4.1.83). Catalysed by dolichol-phosphate mannosyltransferase: DPM1 (103285751); dolichol phosphate-mannose biosynthesis regulatory protein: DPM2 (103296060), 103301990, 129149631; dolichol-phosphate mannosyltransferase subunit 3: DPM3 (103298902).
* (GlcNAc)2 (Man)5 (Asn)1 => (GlcNAc)3 (Man)5 (Asn)1. UDP-N-acetyl-D-glucosamine + G00012 <=> UDP + G00013 (R05983, EC 2.4.1.101). Catalysed by alpha-1,3-mannosyl-glycoprotein beta-1,2-N-acetylglucosaminyltransferase: MGAT1 (103301655).
* Dolichyl diphosphate => Dolichyl phosphate. Dolichyl diphosphate + H2O <=> Dolichyl phosphate + Orthophosphate (R01004, EC 3.6.1.43). Catalysed by dolichyldiphosphatase: DOLPP1 (103296030).
* Polyprenol => Dolichol. Dolichol + NADP+ <=> Polyprenol + NADPH + H+ (R12299, EC 1.3.1.94). Catalysed by 3-oxo-5-alpha-steroid 4-dehydrogenase 3 / polyprenol reductase: SRD5A3 (103285044).
* Polyprenol => ditrans,polycis-Polyprenal. Polyprenol + NAD+ <=> ditrans,polycis-Polyprenal + NADH + H+ (R13402, EC 1.1.1.441). Catalysed by polyprenol dehydrogenase [NAD(P)H]: DHRSX (129150047).
* ditrans,polycis-Polyprenal => Dolichal. Dolichal + NADP+ <=> ditrans,polycis-Polyprenal + NADPH + H+ (R13444, EC 1.3.1.94). Catalysed by 3-oxo-5-alpha-steroid 4-dehydrogenase 3 / polyprenol reductase: SRD5A3.
* Dolichal => Dolichol. Dolichol + NADP+ <=> Dolichal + NADPH + H+ (R13403, EC 1.1.1.441). Catalysed by polyprenol dehydrogenase [NAD(P)H]: DHRSX.

Interactions and regulation (reference wiring, genes placed by orthology)
* MAN1B1 is linked to MAN1A1/MAN1A2/MAN1C1 (relation type not given).
* MAN1A1/MAN1A2/MAN1C1 is linked to MGAT1 (relation type not given).

Other genes on the map
* ST6GAL2 (103297428): beta-galactoside alpha-2,6-sialyltransferase 2 [K00779; EC 2.4.3.1]

Compounds on the reference map, across all species
GDP-mannose; Dolichyl phosphate; Dolichol; Dolichyl diphosphate; Dolichyl beta-D-glucosyl phosphate; Protein asparagine; Dolichyl phosphate D-mannose; Polyprenol; ditrans,polycis-Polyprenal; Dolichal; N-Acetyl-D-glucosaminyldiphosphodolichol; N,N'-Chitobiosyldiphosphodolichol; (GlcNAc)2 (Man)1 (PP-Dol)1; (GlcNAc)2 (Man)2 (PP-Dol)1; (GlcNAc)2 (Man)3 (PP-Dol)1; (GlcNAc)2 (Man)5 (PP-Dol)1; (GlcNAc)2 (Man)9 (PP-Dol)1; (Glc)3 (GlcNAc)2 (Man)9 (PP-Dol)1; (Glc)3 (GlcNAc)2 (Man)9 (Asn)1; (Glc)1 (GlcNAc)2 (Man)9 (Asn)1; (GlcNAc)2 (Man)9 (Asn)1; (GlcNAc)2 (Man)5 (Asn)1; (GlcNAc)3 (Man)5 (Asn)1; (GlcNAc)3 (Man)3 (Asn)1; (GlcNAc)4 (Man)3 (Asn)1; Core fucose; (Gal)2 (GlcNAc)4 (LFuc)1 (Man)3 (Asn)1; DS 3; (GlcNAc)5 (Man)3 (Asn)1; (GlcNAc)5 (Man)3 (Asn)1; (GlcNAc)6 (Man)3 (Asn)1; (GlcNAc)7 (Man)3 (Asn)1; (Glc)2 (GlcNAc)2 (Man)9 (Asn)1; (GlcNAc)2 (Man)4 (PP-Dol)1; (GlcNAc)2 (Man)6 (PP-Dol)1; (GlcNAc)2 (Man)7 (PP-Dol)1; (GlcNAc)2 (Man)8 (PP-Dol)1; (Glc)1 (GlcNAc)2 (Man)9 (PP-Dol)1; (Glc)2 (GlcNAc)2 (Man)9 (PP-Dol)1; (GlcNAc)2 (Man)8 (Asn)1

The pathway described above: N-Glycan biosynthesis - Eptesicus fuscus (big brown bat)
KEGG pathway efus00510
Class: Metabolism > Glycan biosynthesis and metabolism

N-glycans or asparagine-linked glycans are major constituents of glycoproteins in eukaryotes. N-glycans are covalently attached to asparagine with the consensus sequence of Asn-X-Ser/Thr by an N-glycosidic bond, GlcNAc b1- Asn. Biosynthesis of N-glycans begins on the cytoplasmic face of the ER membrane with the transferase reaction of UDP-GlcNAc and the lipid-like precursor P-Dol (dolichol phosphate) to generate GlcNAc a1- PP-Dol. After sequential addition of monosaccharides by ALG glycosyltransferases, the N-glycan precursor is attached by the OST (oligosaccharyltransferase) complex to the polypeptide chain that is being synthesized and translocated through the ER membrane. The protein-bound N-glycan precursor is subsequently trimmed, extended, and modified in the ER and Golgi by a complex series of reactions catalyzed by membrane-bound glycosidases and glycosyltransferases. N-glycans thus synthesized are classified into three types: high-mannose type, complex type, and hybrid type. Defects in N-glycan biosynthesis lead to a variety of human diseases known as congenital disorders of glycosylation.

Modules complete in this genome
* N-glycan precursor biosynthesis (M00055)
* N-glycosylation by oligosaccharyltransferase (M00072)
* N-glycan precursor trimming (M00073)
* N-glycan biosynthesis, complex type (M00075)

Related pathways
* Fructose and mannose metabolism; Other glycan degradation; Various types of N-glycan biosynthesis; Mannose type O-glycan biosynthesis; Amino sugar and nucleotide sugar metabolism; Glycosaminoglycan biosynthesis - keratan sulfate; Glycosylphosphatidylinositol (GPI)-anchor biosynthesis; Terpenoid backbone biosynthesis
